One subsystem of EMBL GEMs Pediococcus damnosus TMW 2 1535, a genome-scale metabolic model of Pediococcus damnosus TMW 2 1535: 19 reactions and 13 genes.
The model file names no subsystems; reactions are grouped by the subsystem or pathway that their identifiers have in BiGG, VMH, KEGG or MetaCyc, so a group may be only a fragment of its pathway.

- 5-amino-1-(5-phospho-D-ribosyl)imidazole-4-carboxylate <=> 5-phosphoribosyl-5-carboxyaminoimidazole in the cytosol. Phosphoribosylaminoimidazole carboxylase (mutase rxn) (EC 5.4.99.18), no gene assigned.
- ATP + Aminoimidazole-riboside => ADP + 5-amino-1-(5-phospho-D-ribosyl)imidazole + H+ in the cytosol. Aminoimidazole riboside kinase, no gene assigned.
- 5-amino-1-(5-phospho-D-ribosyl)imidazole + ATP + Bicarbonate => 5-phosphoribosyl-5-carboxyaminoimidazole + ADP + H+ + Phosphate in the cytosol. Phosphoribosylaminoimidazole carboxylase (EC 6.3.4.18), encoded by ADU73_RS01195 [WP_046870723_1].
- L-Aspartate + Carbamoyl phosphate => N-Carbamoyl-L-aspartate + H+ + Phosphate in the cytosol. Aspartate carbamoyltransferase (EC 2.1.3.2), encoded by ADU73_RS00220 [WP_080945523_1].
- (S)-Dihydroorotate + H2O <=> N-Carbamoyl-L-aspartate + H+ in the cytosol. Dihydroorotase (EC 3.5.2.3), encoded by ADU73_RS00215 [WP_046871466_1].
- ATP + L-Glutamine + H2O + UTP => ADP + CTP + L-Glutamate + 2 H+ + Phosphate in the cytosol. CTP synthase (glutamine) (EC 6.3.4.2), encoded by WP_046871597.1.
- (S)-Dihydroorotate + Ubiquinone-8 => Orotate + Ubiquinol-8 in the cytosol. Dihydoorotic acid dehydrogenase (quinone8), no gene assigned.
- Orotidine 5'-phosphate + Diphosphate <=> Orotate + 5-Phospho-alpha-D-ribose 1-diphosphate in the cytosol. Orotate phosphoribosyltransferase (EC 2.4.2.10), encoded by WP_046871463.1.
- H+ + Orotidine 5'-phosphate => CO2 + UMP in the cytosol. Orotidine-5'-phosphate decarboxylase (EC 4.1.1.23), encoded by WP_046870943.1.
- 5-amino-1-(5-phospho-D-ribosyl)imidazole-4-carboxylate + L-Aspartate + ATP => (S)-2-[5-Amino-1-(5-phospho-D-ribosyl)imidazole-4-carboxamido]succinate + ADP + H+ + Phosphate in the cytosol. Phosphoribosylaminoimidazolesuccinocarboxamide synthase (EC 6.3.2.6), no gene assigned.
- (S)-2-[5-Amino-1-(5-phospho-D-ribosyl)imidazole-4-carboxamido]succinate <=> 5-Amino-1-(5-Phospho-D-ribosyl)imidazole-4-carboxamide + Fumarate in the cytosol. Adenylosuccinate lyase (EC 4.3.2.2), encoded by WP_081213087.1.
- 10-Formyltetrahydrofolate + 5-Amino-1-(5-Phospho-D-ribosyl)imidazole-4-carboxamide <=> 5-Formamido-1-(5-phospho-D-ribosyl)imidazole-4-carboxamide + 5,6,7,8-Tetrahydrofolate in the cytosol. Phosphoribosylaminoimidazolecarboxamide formyltransferase (EC 2.1.2.3), no gene assigned.
- H2O + IMP <=> 5-Formamido-1-(5-phospho-D-ribosyl)imidazole-4-carboxamide in the cytosol. IMP cyclohydrolase (EC 3.5.4.10), no gene assigned.
- N6-(1,2-Dicarboxyethyl)-AMP <=> AMP + Fumarate in the cytosol. Adenylsuccinate lyase (EC 4.3.2.2), encoded by WP_081213087.1.
- L-Aspartate + GTP + IMP => N6-(1,2-Dicarboxyethyl)-AMP + GDP + 2 H+ + Phosphate in the cytosol. Adenylosuccinate synthase (EC 6.3.4.4), encoded by ADU73_RS02700 [WP_046870647_1].
- DATP + GMP <=> DADP + GDP in the cytosol. Guanylate kinase  GMPdATP (EC 2.7.4.8), encoded by ADU73_RS02310 [WP_046871437_1] or gmk [WP_046872153_1].
- GMP + 2 H+ + NADPH => IMP + NADP+ + Ammonium in the cytosol. GMP reductase (EC 1.7.1.7), encoded by ADU73_RS02705 [WP_056986257_1].
- H2O + IMP + NAD+ => H+ + NADH + Xanthosine 5'-phosphate in the cytosol. IMP dehydrogenase (EC 1.1.1.205), encoded by guaB [WP_046870925_1].
- ATP + L-Glutamine + H2O + Xanthosine 5'-phosphate => AMP + L-Glutamate + GMP + 2 H+ + Diphosphate in the cytosol. GMP synthase (EC 6.3.5.2), encoded by guaA [WP_056986278_1].

Genes: WP_081213087.1, ADU73_RS02700, ADU73_RS01195, ADU73_RS00220, WP_046871597.1, ADU73_RS00215, ADU73_RS02310, gmk, ADU73_RS02705, guaA, guaB, WP_046870943.1, WP_046871463.1

Subsystem: Purine and Pyrimidine Biosynthesis